HCLS1: predicted functional interactions
Reactome functional interaction network. Organism: Homo sapiens.

- HCLS1 has a predicted functional interaction (classifier score) with ARHGAP9 (0.88), FGR (0.92), ITK (0.89), MAP4K1 (0.92), PIK3R5 (0.88), SH3BP2 (0.88), TNFSF8 (0.90), WAS (0.89).